MapMan bin: Amino acid metabolism > biosynthesis > serine family > cysteine > serine O-acetyltransferase (SAT)
Species: Aquilegia oxysepala
Database: MapMan bin assignment (PLAZA 5.0)
Identifier: 4.1.4.2.1
Parent bin: Amino acid metabolism > biosynthesis > serine family > cysteine

Genes assigned to this bin (4):
Aqoxy4G02246, Aqoxy6G01700, Aqoxy2G02475, Aqoxy7G01252
